Pentose phosphate pathway in Desulfitobacterium metallireducens DSM 15288

Class: Carbohydrate degradation. Proteins placed by automatic annotation (unreviewed entries).

Sub-pathway: D-glyceraldehyde 3-phosphate and beta-D-fructose 6-phosphate from D-ribose 5-phosphate and D-xylulose 5-phosphate (non-oxidative stage)
Step 2 of 3: transaldolase (EC 2.2.1.2). Genes: tal (DESME_15570, W0EGV9)
  D-sedoheptulose 7-phosphate + D-glyceraldehyde 3-phosphate = D-erythrose 4-phosphate + beta-D-fructose 6-phosphate [RHEA:17053]
